Tryptophan metabolism in Candidatus Liberibacter americanus str. Sao Paulo
Subsystem of KBase model GCF_000496595.1, a genome-scale metabolic model of Candidatus Liberibacter americanus str. Sao Paulo. It holds 3 reactions.
The model file names no subsystems; reactions are grouped by the subsystem or pathway that their identifiers have in BiGG, VMH, KEGG or MetaCyc, so a group may be only a fragment of its pathway.

1. L-Kynurenine hydrolase (rxn00728_c0), EC 3.7.1.3
   L-Alanine + H+ + Anthranilate => H2O + L-Kynurenine  (cytosol)
   KEGG R00987

2. N-Formyl-L-kynurenine amidohydrolase (rxn01437_c0), EC 3.5.1.9
   Formate + H+ + L-Kynurenine => H2O + N-Formylkynurenine  (cytosol)
   KEGG R01959

3. L-tryptophan:oxygen 2,3-oxidoreductase (decyclizing) (rxn00478_c0), EC 1.13.11.11, 1.13.11.52
   N-Formylkynurenine => O2 + L-Tryptophan  (cytosol)
   KEGG R00678